Stutzerimonas stutzeri SGAir0442
================================

Carbohydrate-active enzymes of this genome, by CAZy family (locus or protein name [GenBank protein]).
Taxonomy ID: 316
Lineage: cellular organisms; Bacteria; Pseudomonadati; Pseudomonadota; Gammaproteobacteria; Pseudomonadales; Pseudomonadaceae; Stutzerimonas; group; Stutzerimonas stutzeri subgroup; Stutzerimonas stutzeri
Glycoside Hydrolases (GH) in 32 proteins; GlycosylTransferases (GT) in 33 proteins; Carbohydrate Esterases (CE) in 2 proteins; Carbohydrate-Binding Modules (CBM) in 10 proteins

GH1 (1): CXB48_15035 [AVX14011.1]
GH3 (2): CXB48_13700 [AVX15283.1]; CXB48_11340 [AVX13339.1]
GH5 (2): CXB48_07060 [AVX12563.1]; CXB48_12490 [AVX13546.1]
GH13 (8): CXB48_17900 [AVX14517.1]; CXB48_02605 [AVX11739.1]; CXB48_09230 (TreS) [AVX12952.1]; CXB48_09225 [AVX12951.1]; CXB48_00180 (TreS) [AVX11277.1]; CXB48_17935 [AVX14523.1]; CXB48_02600 [AVX11738.1]; CXB48_09295 [AVX12965.1]
GH13+CBM20 (1): CXB48_17945 [AVX14525.1]
GH23 (4): CXB48_09950 [AVX13080.1]; CXB48_15975 [AVX14180.1]; CXB48_14580 [AVX13928.1]; CXB48_12455 [AVX13539.1]
GH23+CBM50+CBM50+CBM50 (1): CXB48_08755 [AVX12864.1]
GH24 (1): CXB48_13765 [AVX13784.1]
GH39 (1): CXB48_11245 [AVX13320.1]
GH73 (1): CXB48_06805 [AVX12515.1]
GH77 (1): CXB48_09300 (MalQ) [AVX12966.1]
GH103 (2): CXB48_19325 [AVX14774.1]; CXB48_19360 (MltB) [AVX14781.1]
GH186 (1): CXB48_13695 [AVX15282.1]
GHnc (2): CXB48_13170 (MltG) [AVX13676.1]; CXB48_19355 [AVX14780.1]
GT1 (1): CXB48_19815 [AVX14863.1]
GT2 (6): CXB48_12515 [AVX13551.1]; CXB48_11215 [AVX15266.1]; CXB48_01535 (BcsA) [AVX11533.1]; CXB48_11275 [AVX13326.1]; CXB48_00245 [AVX11288.1]; CXB48_13690 [AVX13774.1]
GT4 (8): CXB48_11250 [AVX13321.1]; CXB48_11260 [AVX13323.1]; CXB48_15045 [AVX14012.1]; CXB48_07235 [AVX12594.1]; CXB48_11235 [AVX13318.1]; CXB48_12570 [AVX13562.1]; CXB48_19640 [AVX14832.1]; CXB48_19670 [AVX14837.1]
GT5 (1): CXB48_09310 [AVX12968.1]
GT9 (2): CXB48_19680 (WaaF) [AVX14839.1]; CXB48_19675 (WaaC) [AVX14838.1]
GT19 (1): CXB48_07485 [AVX12644.1]
GT20 (1): CXB48_16795 (OtsA) [AVX14330.1]
GT26 (1): CXB48_12520 [AVX13552.1]
GT28 (1): CXB48_05170 (MurG) [AVX12208.1]
GT30 (1): CXB48_19555 [AVX14819.1]
GT35 (2): CXB48_01760 [AVX11576.1]; CXB48_10400 [AVX13164.1]
GT51 (3): CXB48_20375 [AVX14969.1]; CXB48_16960 (MrcB) [AVX14354.1]; CXB48_02930 [AVX11800.1]
GT104 (1): CXB48_12650 [AVX13576.1]
GT119 (2): CXB48_05165 (FtsW) [AVX12207.1]; CXB48_19365 (RodA) [AVX14782.1]
GTnc (2): CXB48_12580 [AVX13564.1]; CXB48_19630 [AVX15352.1]
CE4 (1): CXB48_16060 [AVX14196.1]
CE11 (1): CXB48_05200 [AVX12214.1]
CBM41+CBM48+GH13 (1): CXB48_15420 [AVX14083.1]
CBM48+GH13 (3): CXB48_09285 (GlgX) [AVX12963.1]; CXB48_09305 (TreZ) [AVX12967.1]; CXB48_09235 [AVX12953.1]
CBM50 (3): CXB48_00115 [AVX11264.1]; CXB48_07595 [AVX15230.1]; CXB48_18870 [AVX15345.1]